SRR22360824_bin.21 (ParkinsonLab/Chicken_microbiome): L-threonine biosynthesis
Organism: Candidatus Gallimonas gallistercoris
3 reactions and 3 genes.

1. ATP:L-homoserine O-phosphotransferase, EC 2.7.1.39
   ATP + L-Homoserine → H+ + ADP + O-Phospho-L-homoserine  (cytosol)
   Genes: k141_196407_9246_10310

2. O-phospho-L-homoserine phosphate-lyase (adding water;L-threonine-forming), EC 4.2.3.1
   H2O + O-Phospho-L-homoserine ⇌ Phosphate + L-Threonine  (cytosol)
   Genes: k141_3051_885_16

3. O-Phospho-4-hydroxy-L-threonine phospho-lyase (adding water), EC 4.2.3.1
   H2O + 4-(Phosphonooxy)-threonine ⇌ Phosphate + 4-Hydroxy-L-threonine  (cytosol)
   Genes: k141_122065_148_1398